# Propanoate metabolism - Methyloraptor flagellatus
KEGG pathway mflg00640
Organism: Methyloraptor flagellatus (Prokaryotes > Bacteria > Alphaproteobacteria > Methyloraptor)
Projected from a reference pathway through KEGG orthologs, so not all of it need apply to this organism.
Only part of this genome's gene assignments is listed here.
Class: Metabolism > Carbohydrate metabolism

Reactions
3-Oxopropanoate => Acetyl-CoA. 3-Oxopropanoate + CoA + NAD+ <=> Acetyl-CoA + CO2 + NADH + H+ (R00705, EC 1.2.1.18, 1.2.1.27). Catalysed by malonate-semialdehyde dehydrogenase (acetylating) / methylmalonate-semialdehyde dehydrogenase: ABS361_16295.
3-Oxopropanoate => Acetyl-CoA. 3-Oxopropanoate + CoA + NADP+ <=> Acetyl-CoA + CO2 + NADPH + H+ (R00706, EC 1.2.1.18). Catalysed by malonate-semialdehyde dehydrogenase (acetylating) / methylmalonate-semialdehyde dehydrogenase: ABS361_16295.
(S)-Methylmalonyl-CoA <=> (R)-Methylmalonyl-CoA. (R)-Methylmalonyl-CoA <=> (S)-Methylmalonyl-CoA (R02765, EC 5.1.99.1). Catalysed by methylmalonyl-CoA/ethylmalonyl-CoA epimerase: mce (ABS361_06650).
(Z)-But-2-ene-1,2,3-tricarboxylate <=> (2S,3R)-3-Hydroxybutane-1,2,3-tricarboxylate. (2S,3R)-3-Hydroxybutane-1,2,3-tricarboxylate <=> (Z)-But-2-ene-1,2,3-tricarboxylate + H2O (R04425, EC 4.2.1.99). Catalysed by aconitate hydratase A / 2-methylisocitrate dehydratase: acnA (ABS361_18970).
Enzyme N6-(dihydrolipoyl)lysine => Enzyme N6-(lipoyl)lysine. Enzyme N6-(dihydrolipoyl)lysine + NAD+ <=> Enzyme N6-(lipoyl)lysine + NADH + H+ (R07618, EC 1.8.1.4). Catalysed by dihydrolipoyl dehydrogenase: lpdA (ABS361_07010), lpdA (ABS361_20270).
Acetyl-CoA => Malonyl-CoA. ATP + Acetyl-CoA + HCO3- <=> ADP + Orthophosphate + Malonyl-CoA (R00742, EC 6.4.1.2). Catalysed by acetyl-CoA carboxylase, biotin carboxylase subunit: accC (ABS361_06000); acetyl-CoA carboxylase carboxyl transferase subunit beta: accD (ABS361_17815); acetyl-CoA carboxylase biotin carboxyl carrier protein: accB (ABS361_06005).
Malonyl-CoA => Acetyl-CoA. Malonyl-CoA <=> Acetyl-CoA + CO2 (R00233, EC 4.1.1.9). Catalysed by malonyl-CoA decarboxylase: ABS361_01195.
(S)-Methylmalonate semialdehyde => Propanoyl-CoA. (S)-Methylmalonate semialdehyde + CoA + NAD+ <=> Propanoyl-CoA + CO2 + NADH + H+ (R00935, EC 1.2.1.27). Catalysed by malonate-semialdehyde dehydrogenase (acetylating) / methylmalonate-semialdehyde dehydrogenase: ABS361_16295.
Succinate <=> Succinyl-CoA. ATP + Succinate + CoA <=> ADP + Orthophosphate + Succinyl-CoA (R00405, EC 6.2.1.5). Catalysed by succinyl-CoA synthetase alpha subunit: sucD (ABS361_20245); succinyl-CoA synthetase beta subunit: sucC (ABS361_20240).
